MapMan bin: Protein homeostasis > protein quality control > Hsp60 chaperone system
Species: Marchantia polymorpha
Database: MapMan bin assignment (PLAZA 5.0)
Identifier: 19.1.7
Parent bin: Protein homeostasis > protein quality control
Child terms with annotated genes: Protein homeostasis > protein quality control > Hsp60 chaperone system > chaperone (Hsp60) (3); Protein homeostasis > protein quality control > Hsp60 chaperone system > Hsp60-co-chaperone (Hsp20) (1); Protein homeostasis > protein quality control > Hsp60 chaperone system > Hsp60-co-chaperone (Hsp10) (2)

Protein homeostasis > protein quality control > Hsp60 chaperone system > chaperone (Hsp60) (3):
- Mapoly0001s0499
- Mapoly0058s0025
- Mapoly0144s0025

Protein homeostasis > protein quality control > Hsp60 chaperone system > Hsp60-co-chaperone (Hsp20) (1):
- Mapoly0014s0158

Protein homeostasis > protein quality control > Hsp60 chaperone system > Hsp60-co-chaperone (Hsp10) (2):
Mapoly0005s0017, Mapoly0181s0002
